L-methionine biosynthesis via de novo pathway in Marinomonas mediterranea MMB-1

Class: Amino-acid biosynthesis. Proteins placed by automatic annotation (unreviewed entries).

Sub-pathway: L-homoserine from L-aspartate
Step 1 of 3: aspartate kinase (EC 2.7.2.4). Genes: Marme_0751 (F2K2I9)
  L-aspartate + ATP = 4-phospho-L-aspartate + ADP [RHEA:23776]
Step 2 of 3: aspartate-semialdehyde dehydrogenase (EC 1.2.1.11). Genes: asd (Marme_2273, F2JTK0)
  L-aspartate 4-semialdehyde + phosphate + NADP(+) = 4-phospho-L-aspartate + NADPH + H(+) [RHEA:24284]
Step 3 of 3: homoserine dehydrogenase (EC 1.1.1.3). Genes: Marme_0691 (F2K1Y0)
  L-homoserine + NAD(+) = L-aspartate 4-semialdehyde + NADH + H(+) [RHEA:15757]
Step 3 of 3: homoserine dehydrogenase (EC 1.1.1.3). Genes: Marme_3969 (F2JZ92)
  L-homoserine + NADP(+) = L-aspartate 4-semialdehyde + NADPH + H(+) [RHEA:15761]

Sub-pathway: O-succinyl-L-homoserine from L-homoserine
Step 1 of 1: homoserine O-succinyltransferase (EC 2.3.1.46). Genes: metXS (Marme_4029, F2K023)
  L-homoserine + succinyl-CoA = O-succinyl-L-homoserine + CoA [RHEA:22008]

Sub-pathway: L-homocysteine from O-succinyl-L-homoserine
Step 1 of 1. Genes: metZ (Marme_2080, F2K3Y6)
  O-succinyl-L-homoserine + hydrogen sulfide = L-homocysteine + succinate [RHEA:27826]

Sub-pathway: L-methionine from L-homocysteine (MetH route)
Step 1 of 1: methionine synthase (EC 2.1.1.13). Genes: Marme_1936 (F2K2Q2)
  (6S)-5-methyl-5,6,7,8-tetrahydrofolate + L-homocysteine = (6S)-5,6,7,8-tetrahydrofolate + L-methionine [RHEA:11172]
